Organism: Asparagus officinalis
Source: MapMan bin assignment (PLAZA 5.0)

Plastidial pyruvate kinase (4):
evm.TU.AsparagusV1_08.171.V1.1, evm.TU.AsparagusV1_04.1733.V1.1, evm.TU.AsparagusV1_03.569.V1.1, evm.TU.AsparagusV1_01.320.V1.1

Plastidial pyruvate dehydrogenase complex (5):
evm.TU.AsparagusV1_09.242.V1.1, evm.TU.AsparagusV1_04.1177.V1.1, evm.TU.AsparagusV1_06.1521.V1.1, evm.TU.AsparagusV1_01.1300.V1.1, evm.TU.AsparagusV1_08.3110.V1.1

Plastidial synthetase (1):
evm.TU.AsparagusV1_09.1562.V1.1

Decarboxylase (1):
evm.TU.AsparagusV1_08.763.V1.1

MapMan bin: Lipid metabolism > fatty acid biosynthesis > acetyl-CoA generation
Identifier: 5.1.2
Parent bin: Lipid metabolism > fatty acid biosynthesis
Child terms with annotated genes: Lipid metabolism > fatty acid biosynthesis > acetyl-CoA generation > plastidial pyruvate kinase (4); Lipid metabolism > fatty acid biosynthesis > acetyl-CoA generation > plastidial pyruvate dehydrogenase complex (5); Lipid metabolism > fatty acid biosynthesis > acetyl-CoA generation > plastidial acetyl-CoA synthetase (1); Lipid metabolism > fatty acid biosynthesis > acetyl-CoA generation > malonyl-CoA decarboxylase (1)
